Organism: Brassica rapa
Source: MapMan bin assignment (PLAZA 5.0)

Genes assigned to this bin (1):
- BraA05t22252Z

MapMan bin: RNA processing > organelle machinery > ribonuclease activities > exoribonuclease (ERIL)
Identifier: 16.11.1.6
Parent bin: RNA processing > organelle machinery > ribonuclease activities
